Pathway: Endocytosis - Solea solea (common sole)
KEGG pathway ssoe04144
Organism: Solea solea (common sole) (Eukaryotes > Animals > Fishes > other Teleostei)
Genes are placed on KEGG's reference pathway by orthology. The organism may not use every step.
Class: Cellular Processes > Transport and catabolism

[Interactions and regulation (reference wiring, genes placed by orthology)]
  tgfbr1b group (tgfbr1b, tgfbr2l, tgfbr2b, 131447623 [TGFBR2]) phosphorylates smad2 group (smad2, smad3b, 131464098 [SMAD2], 131459807 [SMAD3]).
  The complex of sh3kbp1 + sh3gl3a group (sh3gl3a, sh3gl1b, sh3gl2a, sh3glb1a, 131455848 [SH3GL], 131466879 [SH3GL], 131444618 [SH3GLB1]) + cbl group (cbl, cblb, cblc, 131458562 [CBL]) binds egfra group (egfra, pdgfra, fgfr2, fgfr4, igf1rb, igf1ra, 131460245 [EGFR], si:ch211-167j9.5, 131444424 [FGFR3]).
  The complex of epn3b group (epn3b, epn1a, epn2, epn3a) + eps15l1a group (eps15l1a, eps15, 131459095 [EPS15], 131465928 [EPS15]) binds egfra group.
  The complex of clta group (clta, cltb, cltca, cltcl1, 131463020 [CLTC]) + ap2a1 group (ap2a1, ap2b1, ap2s1, 131459354 [AP2A], 131455538 [AP2M1]) binds ehd2b/131462383 [EHD2].
  cblb group (cbl, cblb, cblc, nedd4a, nedd4l, mdm2, traf6, rnf41, itcha, itchb, smurf1, smurf2, 131458562 [CBL], 131466704 [SMURF], 131462444 [WWP1]) ubiquitinates egfra group.
  dab2 binds ldlrb/ldlra.
  The complex of grk1b group (grk1b, grk7a, grk1a, grk7b, grk3, grk5, grk6, grk5l, grk4, 131477654 [GRK1_7]) + arrb2a/arrb1/131457102 [ARRB] phosphorylates ccr2/131475836 [CXCR2].
  rhoca group (rhoca, rhoaa, rhoab, 131460452 [RHOA], 131468845 [RHOA], 131468846 [RHOA]) binds il2rb/131466408 [IL2RB]/131458010 [IL2RG].
  src/131460730 [SRC] phosphorylates cav1 group (cav1, cav4a, cav4b, cav2, cav3, 131461524 [CAV3]).
  vps45 binds 131468782 [RBSN].
  131468782 [RBSN] binds rab4a and ehd1a.
  rab4a binds rufy2/rufy1.
  ehd1a binds rab11fip5a group (rab11fip5a, rab11fip1b, rab11fip1a, rab11fip5b, 131474251 [RAB11FIP1_2_5]).
  rab11fip5a group binds rab11al group (rab11al, 131459473 [RAB11A], 131465080 [RAB11B], 131466047 [RAB11B], 131471539 [RAB11B]).
  chmp7 binds chmp4c/131460498 [CHMP4A_B]/131468211 [CHMP4A_B].
  chmp4c/131460498 [CHMP4A_B]/131468211 [CHMP4A_B] binds pdcd6ip.
  chmp1b/chmp1a binds chmp2a/chmp2ba.
  hgs binds stam2.
  mvb12ba/mvb12bb/mvb12a binds pdcd6ip.

[Genes]
  pip5k1ba (131446532): (RefSeq) phosphatidylinositol-4-phosphate 5-kinase, type I, beta a isoform X1 [K00889; EC 2.7.1.68]
  131447107: phosphatidylinositol 4-phosphate 5-kinase type-1 alpha-like isoform X1 [K00889; EC 2.7.1.68]
  131462757: phosphatidylinositol 4-phosphate 5-kinase type-1 alpha-like isoform X1 [K00889; EC 2.7.1.68]
  pip5k1bb (131464334): (RefSeq) phosphatidylinositol 4-phosphate 5-kinase type-1 beta [K00889; EC 2.7.1.68]
  pip5k1ca (131465533): (RefSeq) phosphatidylinositol 4-phosphate 5-kinase type-1 gamma isoform X1 [K00889; EC 2.7.1.68]
  131465595: phosphatidylinositol 4-phosphate 5-kinase type-1 gamma-like isoform X1 [K00889; EC 2.7.1.68]
  131471366: phosphatidylinositol 4-phosphate 5-kinase type-1 alpha-like isoform X1 [K00889; EC 2.7.1.68]
  grk1b (131457909): (RefSeq) rhodopsin kinase GRK1b [K00909; EC 2.7.11.14]
  grk7a (131459674): (RefSeq) rhodopsin kinase grk7a [K00909; EC 2.7.11.14]
  grk1a (131459840): (RefSeq) rhodopsin kinase GRK1 [K00909; EC 2.7.11.14]
  grk7b (131463029): (RefSeq) rhodopsin kinase grk7-b [K00909; EC 2.7.11.14]
  131477654: rhodopsin kinase GRK1-like [K00909; EC 2.7.11.14]
  grk3 (131446083): (RefSeq) beta-adrenergic receptor kinase 2 [K00910; EC 2.7.11.15]
  pld1a (131444842): (RefSeq) phospholipase D1a [K01115; EC 3.1.4.4]
  pld2 (131458080): (RefSeq) phospholipase D1 [K01115; EC 3.1.4.4]
  pld1b (131462205): (RefSeq) phospholipase D1 [K01115; EC 3.1.4.4]
  dnm1a (131446052): (RefSeq) dynamin-1a isoform X1 [K01528; EC 3.6.5.5]
  dnm3b (131461212): (RefSeq) dynamin-3 [K01528; EC 3.6.5.5]
  131464276: dynamin-1-like isoform X1 [K01528; EC 3.6.5.5]
  hrasb (131470074): (RefSeq) HRas proto-oncogene, GTPase b [K02833]
  traf6 (131459208): (RefSeq) TNF receptor-associated factor 6 isoform X1 [K03175; EC 2.3.2.27]
  131443258: heat shock 70 kDa protein [K03283]
  131457925: heat shock cognate 71 kDa protein-like [K03283]
  131457926: heat shock cognate 70 kDa protein [K03283]
  131457927: heat shock cognate 70 kDa protein-like [K03283]
  131458037: heat shock cognate 71 kDa protein-like isoform X1 [K03283]
  131462420: heat shock cognate 71 kDa protein-like isoform X1 [K03283]
  hsc70 (131470931): (RefSeq) heat shock cognate 71 kDa protein [K03283]
  131475741: heat shock 70 kDa protein 1 [K03283]
  ccr2 (131470899): C-C chemokine receptor type 5 [K04180]
  egfra (131459216): (RefSeq) epidermal growth factor receptor [K04361; EC 2.7.10.1]
  131460245: melanoma receptor tyrosine-protein kinase-like [K04361; EC 2.7.10.1]
  pdgfra (131466137): (RefSeq) platelet-derived growth factor receptor alpha isoform X1 [K04363; EC 2.7.10.1]
  tgfbr2l (131444103): (RefSeq) TGF-beta receptor type-2 isoform X1 [K04388; EC 2.7.11.30]
  131447623: TGF-beta receptor type-2-like [K04388; EC 2.7.11.30]
  tgfbr2b (131471722): (RefSeq) TGF-beta receptor type-2 [K04388; EC 2.7.11.30]
  131447103: cell division control protein 42 homolog [K04393]
  131460555: cell division control protein 42 homolog isoform X1 [K04393]
  131468448: cell division control protein 42 homolog isoform X1 [K04393]
  cdc42l (131471033): (RefSeq) cell division cycle 42, like [K04393]
  131457102: beta-arrestin [K04439]
  arrb2a (131457982): beta-arrestin [K04439]
  arrb1 (131462358): beta-arrestin [K04439]
  smad2 (131446040): mothers against decapentaplegic homolog 2 [K04500]
  131464098: mothers against decapentaplegic homolog 2 [K04500]
  131460452: transforming protein RhoA [K04513]
  rhoca (131460880): (RefSeq) ras homolog family member Ca [K04513]
  rhoaa (131468301): (RefSeq) rho-related GTP-binding protein RhoA-A isoform X1 [K04513]
  rhoab (131468608): (RefSeq) rho-related GTP-binding protein RhoA-B [K04513]
  131468845: rho-related GTP-binding protein RhoA-D [K04513]
  131468846: rho-related GTP-binding protein RhoA-C-like [K04513]
  clta (131466882): (RefSeq) clathrin light chain A isoform X1 [K04644]
  cltb (131472528): clathrin light chain B [K04645]
  cltca (131457933): (RefSeq) clathrin, heavy chain a (Hc) [K04646]
  131463020: clathrin heavy chain 1-like isoform X1 [K04646]
  cltcl1 (131463542): (RefSeq) clathrin heavy chain 1 isoform X1 [K04646]
  tgfbr1b (131455902): (RefSeq) TGF-beta receptor type-1b [K04674; EC 2.7.11.30]
  131466704: E3 ubiquitin-protein ligase SMURF2-like isoform X1 [K04678; EC 2.3.2.26]
  smurf1 (131475190): (RefSeq) E3 ubiquitin-protein ligase SMURF1 isoform X1 [K04678; EC 2.3.2.26]
  smurf2 (131475333): (RefSeq) E3 ubiquitin-protein ligase SMURF2 [K04678; EC 2.3.2.26]
  zfyve16 (131445860): MAD, mothers against decapentaplegic interacting protein [K04679]
  zfyve9a (131453731): MAD, mothers against decapentaplegic interacting protein [K04679]
  zfyve9b (131465614): MAD, mothers against decapentaplegic interacting protein [K04679]
  stam2 (131455644): signal transducing adaptor molecule [K04705]
  131458562: E3 ubiquitin-protein ligase CBL-like [K04707; EC 2.3.2.27]
  cbl (131462474): (RefSeq) E3 ubiquitin-protein ligase CBL [K04707; EC 2.3.2.27]
  131475836: C-X-C chemokine receptor type 1-like isoform X1 [K05050]
  131466408: interleukin 2 receptor beta [K05069]
  il2rb (131474900): interleukin 2 receptor beta [K05069]
  131458010: interleukin 2 receptor gamma [K05070]
  igf1rb (131459214): (RefSeq) insulin-like growth factor 1b receptor [K05087; EC 2.7.10.1]
  igf1ra (131470523): (RefSeq) insulin-like growth factor 1a receptor [K05087; EC 2.7.10.1]
  si:ch211-167j9.5 (131462245): (RefSeq) tyrosine kinase receptor Cad96Ca isoform X1 [K05093; EC 2.7.10.1]
  fgfr2 (131474431): (RefSeq) fibroblast growth factor receptor 2 isoform X1 [K05093; EC 2.7.10.1]
  131444424: fibroblast growth factor receptor 3 isoform X1 [K05094; EC 2.7.10.1]
  fgfr4 (131458269): (RefSeq) fibroblast growth factor receptor 4 [K05095; EC 2.7.10.1]
  itcha (131461057): (RefSeq) itchy E3 ubiquitin protein ligase a [K05632; EC 2.3.2.26]
  itchb (131468667): (RefSeq) itchy E3 ubiquitin protein ligase b [K05632; EC 2.3.2.26]
  131462444: NEDD4-like E3 ubiquitin-protein ligase WWP1 isoform X1 [K05633; EC 2.3.2.26]
  131460730: proto-oncogene tyrosine-protein kinase Src-like isoform X1 [K05704; EC 2.7.10.2]
  src (131468324): (RefSeq) proto-oncogene tyrosine-protein kinase Src isoform X1 [K05704; EC 2.7.10.2]
  git1 (131462321): G protein-coupled receptor kinase interactor 1 [K05737]
  131457254: actin related protein 2/3 complex, subunit 5 [K05754]
  arpc5b (131466121): actin related protein 2/3 complex, subunit 5 [K05754]
  arpc4l (131461308): actin related protein 2/3 complex, subunit 4 [K05755]
  arpc4 (131461309): actin related protein 2/3 complex, subunit 4 [K05755]
  arpc3 (131446445): actin related protein 2/3 complex, subunit 3 [K05756]
  arpc1a (131467492): actin related protein 2/3 complex, subunit 1A/1B [K05757]
  arpc1b (131467709): actin related protein 2/3 complex, subunit 1A/1B [K05757]
  zgc:86896 (131474820): actin related protein 2/3 complex, subunit 1A/1B [K05757]
  arpc2 (131455500): actin related protein 2/3 complex, subunit 2 [K05758]
  prkci (131471689): (RefSeq) protein kinase C iota type [K06069; EC 2.7.11.13]
  pard6gb (131447946): partitioning defective protein 6 [K06093]
  pard6b (131468944): partitioning defective protein 6 [K06093]
  pard6a (131470185): partitioning defective protein 6 [K06093]
  cav1 (131470404): caveolin 1 [K06278]
  tfr1b (131456940): (RefSeq) transferrin receptor 1b [K06503]
  tfr1a (131470394): (RefSeq) transferrin receptor 1a [K06503]
  igf2r (131443279): (RefSeq) cation-independent mannose-6-phosphate receptor [K06564]
  mdm2 (131456202): (RefSeq) E3 ubiquitin-protein ligase Mdm2 [K06643; EC 2.3.2.27]
  131446919: major histocompatibility complex class I-related gene protein-like [K06751]
  131446920: major histocompatibility complex class I-related gene protein-like [K06751]
  131446921: major histocompatibility complex class I-related gene protein-like [K06751]
  131447120: major histocompatibility complex class I-related gene protein-like [K06751]
  131447121: major histocompatibility complex class I-related gene protein-like isoform X1 [K06751]
  131447122: major histocompatibility complex class I-related gene protein-like [K06751]
  131447137: major histocompatibility complex class I-related gene protein-like isoform X1 [K06751]
  131447601: H-2 class I histocompatibility antigen, Q10 alpha chain-like [K06751]
  131447859: major histocompatibility complex class I-related gene protein-like [K06751]
  rab35b (131464181): (RefSeq) ras-related protein Rab-35b isoform X1 [K07876]
  si:dkey-16l2.16 (131475786): (RefSeq) ras-related protein Rab-35 [K07876]
  rab4a (131459353): Ras-related protein Rab-4A [K07879]
  rab5aa (131447216): (RefSeq) RAB5A, member RAS oncogene family, a [K07887]
  rab5ab (131471357): (RefSeq) RAB5A, member RAS oncogene family, b [K07887]
  rab5b (131475383): (RefSeq) ras-related protein Rab-5B [K07888]
  131448810: ras-related protein Rab-5C-like [K07889]
  rab5c (131475007): (RefSeq) ras-related protein Rab-5C [K07889]
  rab22a (131460351): Ras-related protein Rab-22 [K07891]
  rab31 (131472392): Ras-related protein Rab-22 [K07891]
  131460391: ras-related protein rab7 [K07897; EC 3.6.5.2]
  131461304: ras-related protein rab7-like [K07897; EC 3.6.5.2]
  131461895: ras-related protein Rab-8A-like [K07901]
  131466270: ras-related protein Rab-8A [K07901]
  rab10 (131443351): (RefSeq) ras-related protein Rab-10 [K07903]
  131459473: ras-related protein Rab-11A [K07904]
  rab11al (131471062): (RefSeq) RAB11a, member RAS oncogene family, like [K07904]
  131465080: ras-related protein Rab-11B-like [K07905]
  131466047: ras-related protein Rab-11B-like [K07905]
  131471539: ras-related protein Rab-11B [K07905]
  arf2b (131448299): (RefSeq) ADP-ribosylation factor 2b [K07937]
  arf1 (131456604): (RefSeq) ADP-ribosylation factor 1 [K07937]
  arf2a (131475862): (RefSeq) ADP-ribosylation factor 2a [K07937]
  131461307: ADP-ribosylation factor 3 [K07938]
  arf3a (131469198): (RefSeq) ADP-ribosylation factor 3a [K07938]
  131456649: ADP-ribosylation factor 4 [K07939]
  131470429: ADP-ribosylation factor 4-like [K07939]
  arf6a (131443485): (RefSeq) ADP-ribosylation factor 6a [K07941]
  arf6b (131444399): (RefSeq) ADP-ribosylation factor 6b [K07941]
  grk5 (131446793): (RefSeq) G protein-coupled receptor kinase 5 isoform X1 [K08291; EC 2.7.11.16]
  grk6 (131458953): (RefSeq) G protein-coupled receptor kinase 6 isoform X1 [K08291; EC 2.7.11.16]
  grk5l (131463818): (RefSeq) G protein-coupled receptor kinase 5 [K08291; EC 2.7.11.16]
  grk4 (131466623): (RefSeq) G protein-coupled receptor kinase 4 isoform X1 [K08291; EC 2.7.11.16]
  dnajc6 (131465493): (RefSeq) putative tyrosine-protein phosphatase auxilin isoform X1 [K09526]
  capza1a (131460187): (RefSeq) F-actin-capping protein subunit alpha-1a [K10364]
  capza1b (131468357): (RefSeq) F-actin-capping protein subunit alpha-1b [K10364]
  131469918: F-actin-capping protein subunit alpha-2 [K10364]
  capzb (131460444): (RefSeq) F-actin-capping protein subunit beta isoform X1 [K10365]
  131448661: kinesin heavy chain-like isoform X1 [K10396; EC 5.6.1.3]
  131455277: kinesin heavy chain-like [K10396; EC 5.6.1.3]
  kif5ab (131460364): (RefSeq) kinesin heavy chain isoform X1 [K10396; EC 5.6.1.3]
  kif5aa (131468647): (RefSeq) kinesin family member 5Aa isoform X1 [K10396; EC 5.6.1.3]
  131469111: kinesin-1 heavy chain-like isoform X1 [K10396; EC 5.6.1.3]
  131470102: kinesin-1 heavy chain [K10396; EC 5.6.1.3]
  nedd4a (131459546): (RefSeq) E3 ubiquitin-protein ligase NEDD4-like isoform X1 [K10591; EC 2.3.2.26]
  131455848: endophilin-A [K11247]
  sh3gl3a (131459245): endophilin-A [K11247]
  sh3gl1b (131465348): endophilin-A [K11247]
  131466879: endophilin-A [K11247]
  sh3gl2a (131467415): endophilin-A [K11247]
  131444618: endophilin-B1 [K11248]
  sh3glb1a (131469847): endophilin-B1 [K11248]
  131459354: AP-2 complex subunit alpha-2-like isoform X1 [K11824]
  ap2a1 (131475244): (RefSeq) AP-2 complex subunit alpha-2 isoform X1 [K11824]
  ap2b1 (131458229): AP-2 complex subunit beta-1 [K11825]
  131455538: AP-2 complex subunit mu-1 [K11826]
  ap2s1 (131462577): AP-2 complex subunit sigma-1 [K11827]
  usp8 (131460105): (RefSeq) ubiquitin carboxyl-terminal hydrolase 8 [K11839; EC 3.4.19.12]
  131463411: STAM-binding protein-like A [K11866; EC 3.4.19.12]
  rnf41 (131469255): (RefSeq) E3 ubiquitin-protein ligase NRDP1 [K11981; EC 2.3.2.27]
  hgs (131475840): hepatocyte growth factor-regulated tyrosine kinase substrate [K12182]
  tsg101a (131469742): (RefSeq) tumor susceptibility 101a [K12183]
  vps28 (131447277): (RefSeq) vacuolar protein sorting-associated protein 28 homolog [K12184]
  vps37d (131458660): (RefSeq) vacuolar protein sorting-associated protein 37D [K12185]
  vps37ba (131463587): (RefSeq) VPS37B subunit of ESCRT-I a [K12185]
  vps37c (131467092): (RefSeq) vacuolar protein sorting-associated protein 37C [K12185]
  vps37a (131467559): (RefSeq) vacuolar protein sorting-associated protein 37A isoform X1 [K12185]
  mvb12ba (131446021): ESCRT-I complex subunit MVB12 [K12186]
  mvb12bb (131463741): ESCRT-I complex subunit MVB12 [K12186]
  mvb12a (131466395): ESCRT-I complex subunit MVB12 [K12186]
  snf8 (131448422): (RefSeq) vacuolar-sorting protein SNF8 [K12188]
  vps25 (131448286): (RefSeq) vacuolar protein-sorting-associated protein 25 [K12189]
  vps36 (131458217): (RefSeq) vacuolar protein-sorting-associated protein 36 [K12190]
  chmp2a (131449090): (RefSeq) charged multivesicular body protein 2a [K12191]
  chmp2ba (131455293): (RefSeq) charged multivesicular body protein 2Ba [K12192]
  chmp3 (131445156): (RefSeq) charged multivesicular body protein 3 isoform X1 [K12193]
  131460798: charged multivesicular body protein 3-like [K12193]
  131460498: charged multivesicular body protein 4b-like [K12194]
  131468211: charged multivesicular body protein 4b-like [K12194]
  131475627: charged multivesicular body protein 6-like [K12195]
  chmp1b (131457936): (RefSeq) charged multivesicular body protein 1b [K12197]
  chmp1a (131469737): (RefSeq) charged multivesicular body protein 1a [K12197]
  chmp5b (131469472): charged multivesicular body protein 5 [K12198]
  chmp5a (131473713): charged multivesicular body protein 5 [K12198]
  pdcd6ip (131447557): (RefSeq) programmed cell death 6-interacting protein isoform X1 [K12200]
  131462383: EH domain-containing protein 2 [K12469]
  ehd2b (131462641): EH domain-containing protein 2 [K12469]
  sh3kbp1 (131461015): SH3 domain-containing kinase-binding protein 1 [K12470]
  epn3b (131467615): epsin [K12471]
  epn1a (131471122): epsin [K12471]
  epn2 (131475069): epsin [K12471]
  epn3a (131475230): epsin [K12471]
  131459095: epidermal growth factor receptor substrate 15 [K12472]
  eps15l1a (131465578): epidermal growth factor receptor substrate 15 [K12472]
  eps15 (131465638): epidermal growth factor receptor substrate 15 [K12472]
  131465928: epidermal growth factor receptor substrate 15 [K12472]
  ldlrb (131466662): low-density lipoprotein receptor [K12473]
  ldlra (131475584): low-density lipoprotein receptor [K12473]
  dab2 (131446508): disabled homolog 2 [K12475]
  ehd4 (131444851): (RefSeq) EH domain-containing protein 4 [K12477]
  eea1 (131469808): early endosome antigen 1 [K12478]
  vps45 (131447245): vacuolar protein sorting-associated protein 45 [K12479]
  rabep1 (131458746): Rab GTPase-binding effector protein 1 [K12480]
  131468782: rabenosyn-5 [K12481]
  rufy2 (131459193): RUN and FYVE domain-containing protein 1/2 [K12482]
  rufy1 (131472420): RUN and FYVE domain-containing protein 1/2 [K12482]
  ehd1a (131472141): (RefSeq) EH domain-containing protein 1a [K12483]
  rab11fip5a (131444659): Rab11 family-interacting protein 1/2/5 [K12484]
  rab11fip1b (131446573): Rab11 family-interacting protein 1/2/5 [K12484]
  rab11fip1a (131464569): Rab11 family-interacting protein 1/2/5 [K12484]
  rab11fip5b (131472777): Rab11 family-interacting protein 1/2/5 [K12484]
  131474251: Rab11 family-interacting protein 1/2/5 [K12484]
  rab11fip3 (131448226): Rab11 family-interacting protein 3/4 [K12485]
  rab11fip4b (131467277): Rab11 family-interacting protein 3/4 [K12485]
  rab11fip4a (131475939): Rab11 family-interacting protein 3/4 [K12485]
  smap2 (131447970): stromal membrane-associated protein [K12486]
  smap1 (131467274): stromal membrane-associated protein [K12486]
  131473864: stromal membrane-associated protein [K12486]
  131445896: G protein-coupled receptor kinase interactor 2 [K12487]
  git2a (131464557): G protein-coupled receptor kinase interactor 2 [K12487]
  asap2b (131443393): Arf-GAP with SH3 domain, ANK repeat and PH domain-containing protein [K12488]
  asap2a (131444452): Arf-GAP with SH3 domain, ANK repeat and PH domain-containing protein [K12488]
  asap3 (131445107): Arf-GAP with SH3 domain, ANK repeat and PH domain-containing protein [K12488]
  asap1b (131455545): Arf-GAP with SH3 domain, ANK repeat and PH domain-containing protein [K12488]
  unm_sa1614 (131460603): Arf-GAP with SH3 domain, ANK repeat and PH domain-containing protein [K12488]
  acap1 (131456880): (RefSeq) arf-GAP with coiled-coil, ANK repeat and PH domain-containing protein 1 isoform X1 [K12489]
  131460789: arf-GAP with coiled-coil, ANK repeat and PH domain-containing protein 3-like isoform X1 [K12489]
  zgc:162872 (131463061): (RefSeq) BAR_ACAPs and ArfGap_ACAP domain-containing protein [K12489]
  131465492: arf-GAP with coiled-coil, ANK repeat and PH domain-containing protein 2-like isoform X1 [K12489]
  131468735: arf-GAP with coiled-coil, ANK repeat and PH domain-containing protein 3-like isoform X1 [K12489]
  agap1 (131446032): Arf-GAP with GTPase, ANK repeat and PH domain-containing protein 1/3/4/5/6/9/11 [K12491]
  agap3 (131447702): Arf-GAP with GTPase, ANK repeat and PH domain-containing protein 1/3/4/5/6/9/11 [K12491]
  arfgap1 (131460917): ADP-ribosylation factor GTPase-activating protein 1 [K12492]
  arfgap3 (131457098): ADP-ribosylation factor GTPase-activating protein 2/3 [K12493]
  arfgap2 (131459227): ADP-ribosylation factor GTPase-activating protein 2/3 [K12493]
  iqsec3a (131456556): IQ motif and SEC7 domain-containing protein [K12495]
  iqsec1b (131460644): IQ motif and SEC7 domain-containing protein [K12495]
  iqsec2b (131468179): IQ motif and SEC7 domain-containing protein [K12495]
  131468233: IQ motif and SEC7 domain-containing protein [K12495]
  131469031: IQ motif and SEC7 domain-containing protein [K12495]
  iqsec3b (131470163): IQ motif and SEC7 domain-containing protein [K12495]
  bin1a (131446252): amphiphysin [K12562]
  bin1b (131449076): amphiphysin [K12562]
  amph (131468268): amphiphysin [K12562]
  cav4a (131461050): caveolin 2 [K12958]
  cav4b (131468905): caveolin 2 [K12958]
  cav2 (131469449): caveolin 2 [K12958]
  cav3 (131461086): caveolin 3 [K12959]
  131461524: caveolin 3 [K12959]
  nedd4l (131445965): (RefSeq) E3 ubiquitin-protein ligase NEDD4-like isoform X1 [K13305; EC 2.3.2.26]
  folr (131462192): (RefSeq) folate receptor [K13649]
  pip5kl1 (131445939): (RefSeq) phosphatidylinositol 4-phosphate 5-kinase-like protein 1 [K13712; EC 2.7.1.68]
  chmp7 (131464668): (RefSeq) charged multivesicular body protein 7 [K15053]
  zgc:101810 (131455917): (RefSeq) actin-related protein 2 isoform X1 [K17260]
  131473939: actin-related protein 2-A [K17260]
  131460612: Arf-GAP with GTPase, ANK repeat and PH domain-containing protein 2 [K17848]
  agap2 (131468808): Arf-GAP with GTPase, ANK repeat and PH domain-containing protein 2 [K17848]
  131460025: sorting nexin-1/2 [K17917]
  snx2 (131463719): sorting nexin-1/2 [K17917]
  snx1a (131469934): sorting nexin-1/2 [K17917]
  snx3 (131443965): sorting nexin-3/12 [K17918]
  snx12 (131458702): sorting nexin-3/12 [K17918]
  131462329: Arf-GAP with Rho-GAP domain, ANK repeat and PH domain-containing protein 1 [K18439]
  arap2 (131456995): Arf-GAP with Rho-GAP domain, ANK repeat and PH domain-containing protein 2 [K18440]
  131458712: Arf-GAP with Rho-GAP domain, ANK repeat and PH domain-containing protein 2 [K18440]
  131448103: cytohesin [K18441]
  cyth3a (131448378): cytohesin [K18441]
  cyth4b (131467020): cytohesin [K18441]
  cyth2 (131471170): cytohesin [K18441]
  cyth1a (131475179): cytohesin [K18441]
  131475543: cytohesin [K18441]
  131475879: cytohesin [K18441]
  arfgef2 (131468224): brefeldin A-inhibited guanine nucleotide-exchange protein [K18442]
  arfgef1 (131471040): brefeldin A-inhibited guanine nucleotide-exchange protein [K18442]
  gbf1 (131474468): Golgi-specific brefeldin A-resistance guanine nucleotide exchange factor 1 [K18443]
  wash1 (131470297): WASH complex subunit 1 [K18461]
  washc2c (131473792): WASH complex subunit 2 [K18462]
  washc3 (131457303): WASH complex subunit 3 [K18463]
  washc5 (131471140): WASH complex subunit 5 [K18464]
  washc4 (131469573): WASH complex subunit 4 [K18465]
  vps26bl (131458552): vacuolar protein sorting-associated protein 26A/B [K18466]
  vps26a (131460091): vacuolar protein sorting-associated protein 26A/B [K18466]
  131463196: vacuolar protein sorting-associated protein 26A/B [K18466]
  vps29 (131444416): vacuolar protein sorting-associated protein 29 [K18467]
  vps35 (131459435): vacuolar protein sorting-associated protein 35 [K18468]
  131452403: actin-related protein 3 [K18584]
  131455186: actin-related protein 3-like [K18584]
  prkcz (131468166): (RefSeq) protein kinase C zeta type isoform X1 [K18952; EC 2.7.11.13]
  sparta (131458632): spartin [K19366]
  spartb (131462172): spartin [K19366]
  spg21 (131459528): maspardin [K19367]
  zfyve27 (131467324): protrudin [K19368]
  wipf3 (131447172): WAS/WASL-interacting protein [K19475]
  wipf2a (131466781): WAS/WASL-interacting protein [K19475]
  wipf1b (131473705): WAS/WASL-interacting protein [K19475]
  131475798: WAS/WASL-interacting protein [K19475]
  ist1 (131459175): vacuolar protein sorting-associated protein IST1 [K19476]
  cblb (131458239): (RefSeq) E3 ubiquitin-protein ligase CBL-B-B [K22517; EC 2.3.2.27]
  cblc (131471276): (RefSeq) E3 ubiquitin-protein ligase CBL-C [K22518; EC 2.3.2.27]
  131466560: dynamin-2-like isoform X1 [K23484; EC 3.6.5.5]
  dnm2a (131475904): (RefSeq) dynamin-3 isoform X1 [K23484; EC 3.6.5.5]
  131459807: mothers against decapentaplegic homolog 3 [K23605]
  smad3b (131470123): mothers against decapentaplegic homolog 3 [K23605]
  waslb (131456690): neural Wiskott-Aldrich syndrome protein [K23612]
  wasla (131470409): neural Wiskott-Aldrich syndrome protein [K23612]
  chmp4c (131459567): (RefSeq) charged multivesicular body protein 4c [K24782]
